Protein glycosylation in Lactuca sativa

Class: Protein modification. Proteins placed by automatic annotation (unreviewed entries).

Member: ditrans,polycis-polyprenyl diphosphate synthase [(2E,6E)-farnesyl diphosphate specific] (EC 2.5.1.87). Genes: A0A0A0QLQ9, A0A0A0QP73
  n isopentenyl diphosphate + (2E,6E)-farnesyl diphosphate = a di-trans,poly-cis-polyprenyl diphosphate + n diphosphate [RHEA:53008]
